MapMan bin: Protein biosynthesis > ribosome biogenesis > large ribosomal subunit (LSU) > LSU processome > 60S ribosomal subunit cytoplasmic maturation
Species: Panicum hallii
Database: MapMan bin assignment (PLAZA 5.0)
Identifier: 17.1.2.2.3
Parent bin: Protein biosynthesis > ribosome biogenesis > large ribosomal subunit (LSU) > LSU processome
Child terms with annotated genes: Protein biosynthesis > ribosome biogenesis > large ribosomal subunit (LSU) > LSU processome > 60S ribosomal subunit cytoplasmic maturation > ribosome assembly GTPase (LSG1) (1); Protein biosynthesis > ribosome biogenesis > large ribosomal subunit (LSU) > LSU processome > 60S ribosomal subunit cytoplasmic maturation > maturation factor (REIL) (2); Protein biosynthesis > ribosome biogenesis > large ribosomal subunit (LSU) > LSU processome > 60S ribosomal subunit cytoplasmic maturation > maturation factor (NSA2) (2); Protein biosynthesis > ribosome biogenesis > large ribosomal subunit (LSU) > LSU processome > 60S ribosomal subunit cytoplasmic maturation > elongation-factor-like regulatory GTPase (Efl1) (1); Protein biosynthesis > ribosome biogenesis > large ribosomal subunit (LSU) > LSU processome > 60S ribosomal subunit cytoplasmic maturation > maturation factor (Sdo1) (1); Protein biosynthesis > ribosome biogenesis > large ribosomal subunit (LSU) > LSU processome > 60S ribosomal subunit cytoplasmic maturation > maturation factor (OLI2) (1); Protein biosynthesis > ribosome biogenesis > large ribosomal subunit (LSU) > LSU processome > 60S ribosomal subunit cytoplasmic maturation > maturation factor (GDP1) (1); Protein biosynthesis > ribosome biogenesis > large ribosomal subunit (LSU) > LSU processome > 60S ribosomal subunit cytoplasmic maturation > ribosome assembly factor (eIF6) (2)

Protein biosynthesis > ribosome biogenesis > large ribosomal subunit (LSU) > LSU processome > 60S ribosomal subunit cytoplasmic maturation > ribosome assembly GTPase (LSG1) (1):
Pahal.3G500800

Protein biosynthesis > ribosome biogenesis > large ribosomal subunit (LSU) > LSU processome > 60S ribosomal subunit cytoplasmic maturation > maturation factor (REIL) (2):
- Pahal.4G032200
- Pahal.4G032300

Protein biosynthesis > ribosome biogenesis > large ribosomal subunit (LSU) > LSU processome > 60S ribosomal subunit cytoplasmic maturation > maturation factor (NSA2) (2):
Pahal.9G470300 Pahal.2G482600

Protein biosynthesis > ribosome biogenesis > large ribosomal subunit (LSU) > LSU processome > 60S ribosomal subunit cytoplasmic maturation > elongation-factor-like regulatory GTPase (Efl1) (1):
- Pahal.9G148900

Protein biosynthesis > ribosome biogenesis > large ribosomal subunit (LSU) > LSU processome > 60S ribosomal subunit cytoplasmic maturation > maturation factor (Sdo1) (1):
Pahal.6G005800

Protein biosynthesis > ribosome biogenesis > large ribosomal subunit (LSU) > LSU processome > 60S ribosomal subunit cytoplasmic maturation > maturation factor (OLI2) (1):
Pahal.1G377000

Protein biosynthesis > ribosome biogenesis > large ribosomal subunit (LSU) > LSU processome > 60S ribosomal subunit cytoplasmic maturation > maturation factor (GDP1) (1):
Pahal.5G024000

Protein biosynthesis > ribosome biogenesis > large ribosomal subunit (LSU) > LSU processome > 60S ribosomal subunit cytoplasmic maturation > ribosome assembly factor (eIF6) (2):
Pahal.2G464400 Pahal.5G408600
